Pyridoxine 5'-phosphate biosynthesis in Thermocrinis ruber

Class: Cofactor biosynthesis. Proteins placed by automatic annotation (unreviewed entries).

Sub-pathway: pyridoxine 5'-phosphate from D-erythrose 4-phosphate
Step 5 of 5: pyridoxine 5'-phosphate synthase (EC 2.6.99.2). Genes: pdxJ (THERU_07460, W0DD51)
  3-amino-2-oxopropyl phosphate + 1-deoxy-D-xylulose 5-phosphate = pyridoxine 5'-phosphate + phosphate + 2 H2O + H(+) [RHEA:15265]
